Organism: Schrenkiella parvula
Source: MapMan bin assignment (PLAZA 5.0)

Genes assigned to this bin (2):
- Sp1g24770
- Sp4g24550

MapMan bin: RNA biosynthesis > transcriptional regulation > transcription factor (VOZ)
Identifier: 15.5.34
Parent bin: RNA biosynthesis > transcriptional regulation
